mRNA surveillance pathway - Varroa destructor (honeybee mite)
KEGG pathway vde03015
Organism: Varroa destructor (honeybee mite) (Eukaryotes > Animals > other Arthropods > Chelicerates)
Derived from the reference map by orthology, which does not show that the pathway is active here.
Class: Genetic Information Processing > Translation

Interactions and regulation (reference wiring, genes placed by orthology)
Cbp80 binds Cbp20 and Upf1.
Cpsf5 binds Cpsf6.
cbc binds 111245872 [PCF11]/111250810 [PCF11].
The complex of Fip1 + Cpsf73 + Cpsf100 + Cpsf160 + Clp binds the complex of Wdr33/111243694 [PFS2] + Wdr82 + 111243936 [PPP1C] group (111243936 [PPP1C], 111251836 [PPP1C], 111252189 [PPP1C], 111252351 [PPP1C], 111245398 [PPP1C], 111248130 [PPP1C], 111248200 [PPP1C], 111248437 [PPP1C], 111249556 [PPP1C], 111249689 [PPP1C], 111250752 [PPP1C]) + Ssu72.
111250278 [NXF] binds Nxt1.
Sym binds the complex of CstF50 + CstF64 + su(f).
111243505 [MSI] group (111243505 [MSI], 111243787 [MSI], 111253425 [MSI], 111253663 [MSI]) binds pAbp.
eRF1 binds the complex of Upf1 + 111244248 [UPF2] + 111246477 [UPF3].
The complex of Upf1 + 111244248 [UPF2] + 111246477 [UPF3] binds eRF3.
eRF3 binds pAbp.
nonC binds mts group (mts, tws, 111243828 [PPP2C], 111243973 [PPP2R1], Pp2A-29B, 111247278 [PPP2R3], 111248479 [PPP2R3], 111244972 [PPP2R5]) and 111248792 [SMG7].
nonC activates Upf1 by phosphorylation and binding.
111248792 [SMG7] binds 111246041 [SMG5]/111254553 [SMG5] and Upf1.
111246041 [SMG5]/111254553 [SMG5] binds Upf1.
mts group binds 111246041 [SMG5]/111254553 [SMG5] and Smg6.
Smg6 binds Upf1.
HBS1 binds pelo.

Genes
Cbp80 (111251110): nuclear cap-binding protein subunit 1-like [K12882]
Cbp20 (111245019): nuclear cap-binding protein subunit 2-like isoform X1 [K12883]
111246477: regulator of nonsense transcripts 3A-like [K14328]
tsu (111254080): RNA-binding protein 8A-like [K12876]
mago (111249040): protein mago nashi homolog [K12877]
111245239: eukaryotic initiation factor 4A-III isoform X1 [K13025; EC 5.6.2.7]
Bin1 (111248626): histone deacetylase complex subunit SAP18-like [K14324]
111254021: pinin-like [K13114]
111252813: apoptotic chromatin condensation inducer in the nucleus-like [K12875]
RnpS1 (111244286): RNA-binding protein with serine-rich domain 1-B-like [K14325]
Ref1 (111245901): THO complex subunit 4-like [K12881]
111244273: DEAD-box helicase Dbp80-like [K18655; EC 5.6.2.7]
111248762: DEAD-box helicase Dbp80-like [K18655; EC 5.6.2.7]
111244408: nucleoporin GLE1-like [K18723]
111250278: nuclear RNA export factor 1-like [K14284]
Nxt1 (111254370): NTF2-related export protein 1-like [K14285]
Hel25E (111243436): spliceosome RNA helicase DDX39B-like [K12812; EC 5.6.2.7]
Pym (111255279): partner of Y14 and mago-like isoform X1 [K14294]
111247534: serine/arginine repetitive matrix protein 1-like [K13171]
mRNA-cap (111250669): mRNA-capping enzyme-like [K13917; EC 2.7.7.50, 3.6.1.74]
Rnmt (111243984): mRNA cap guanine-N7 methyltransferase-like isoform X1 [K00565; EC 2.1.1.56]
111246292: RNA-binding protein cabeza-like isoform X1 [K13098]
111252877: TAR DNA-binding protein 43-like [K23600]
Pabp2 (111243299): polyadenylate-binding protein 2-B-like [K14396]
Cpsf5 (111250633): cleavage and polyadenylation specificity factor subunit 5-like isoform X1 [K14397]
Cpsf6 (111246734): cleavage and polyadenylation specificity factor subunit 6-like [K14398]
hrg (111251710): poly(A) polymerase type 3-like [K14376; EC 2.7.7.19]
111245742: poly(A) polymerase type 3-like isoform X1 [K14376; EC 2.7.7.19]
cbc (111248739): polyribonucleotide 5'-hydroxyl-kinase Clp1-like [K14399; EC 2.7.1.78]
111245872: pre-mRNA cleavage complex 2 protein Pcf11-like isoform X1 [K14400]
111250810: pre-mRNA cleavage complex 2 protein Pcf11-like [K14400]
Cpsf160 (111251988): cleavage and polyadenylation specificity factor subunit 1-like isoform X1 [K14401]
Cpsf100 (111245989): cleavage and polyadenylation specificity factor subunit 2-like [K14402]
Cpsf73 (111250612): cleavage and polyadenylation specificity factor 73-like isoform X1 [K14403; EC 3.1.27.-]
Clp (111247198): cleavage and polyadenylation specificity factor subunit 4-like [K14404]
Fip1 (111252081): pre-mRNA 3'-end-processing factor FIP1-like [K14405]
111243694: dentin sialophosphoprotein-like [K15542]
Wdr33 (111244703): pre-mRNA 3' end processing protein WDR33-like [K15542]
Wdr82 (111248531): WD repeat-containing protein 82-like [K14962]
111243936: serine/threonine-protein phosphatase PP1-beta catalytic subunit isoform X1 [K06269; EC 3.1.3.16]
111251836: serine/threonine-protein phosphatase PP1-gamma catalytic subunit-like [K06269; EC 3.1.3.16]
111252189: serine/threonine-protein phosphatase alpha-3 isoform-like isoform X1 [K06269; EC 3.1.3.16]
111252351: serine/threonine-protein phosphatase alpha-2 isoform isoform X1 [K06269; EC 3.1.3.16]
111245398: serine/threonine-protein phosphatase PP1-like [K06269; EC 3.1.3.16]
111248130: serine/threonine-protein phosphatase PP1-like [K06269; EC 3.1.3.16]
111248200: serine/threonine-protein phosphatase PP1 isozyme 1-like isoform X1 [K06269; EC 3.1.3.16]
111248437: serine/threonine-protein phosphatase PP1-like isoform X1 [K06269; EC 3.1.3.16]
111249556: serine/threonine-protein phosphatase PP1-like isoform X1 [K06269; EC 3.1.3.16]
111249689: serine/threonine-protein phosphatase alpha-2 isoform-like isoform X1 [K06269; EC 3.1.3.16]
111250752: serine/threonine-protein phosphatase PP1-gamma catalytic subunit B-like [K06269; EC 3.1.3.16]
Ssu72 (111245069): RNA polymerase II subunit A C-terminal domain phosphatase SSU72-like isoform X1 [K15544; EC 3.1.3.16]
CstF50 (111246644): cleavage stimulation factor subunit 1-like isoform X1 [K14406]
CstF64 (111247669): cleavage stimulation factor subunit 2-like [K14407]
su(f) (111248901): cleavage stimulation factor subunit 3-like [K14408]
Sym (111244200): symplekin-like [K06100]
111243505: heterogeneous nuclear ribonucleoprotein A/B-like isoform X1 [K14411]
111243787: uncharacterized protein LOC111243787 isoform X1 [K14411]
111253425: RNA-binding protein Musashi homolog Rbp6-like isoform X1 [K14411]
111253663: heterogeneous nuclear ribonucleoprotein 27C-like [K14411]
pAbp (111253741): polyadenylate-binding protein 4-like [K13126]
eRF1 (111254103): eukaryotic peptide chain release factor subunit 1 isoform X1 [K03265]
eRF3 (111247316): eukaryotic peptide chain release factor GTP-binding subunit ERF3A-like [K03267]
Upf1 (111250092): regulator of nonsense transcripts 1-like [K14326; EC 5.6.2.5, 5.6.2.3]
111244248: regulator of nonsense transcripts 2-like [K14327]
nonC (111250839): serine/threonine-protein kinase SMG1-like isoform X1 [K08873; EC 2.7.11.1]
111248792: uncharacterized protein LOC111248792 [K14409]
111246041: protein SMG5-like [K11125]
111254553: uncharacterized protein LOC111254553 isoform X1 [K11125]
Smg6 (111248373): telomerase-binding protein EST1A-like isoform X1 [K11124; EC 3.1.-.-]
111243828: serine/threonine-protein phosphatase 2A catalytic subunit beta isoform-like [K04382; EC 3.1.3.16]
mts (111251221): serine/threonine-protein phosphatase 2A catalytic subunit beta isoform [K04382; EC 3.1.3.16]
111243973: uncharacterized protein LOC111243973 isoform X1 [K03456]
Pp2A-29B (111247322): serine/threonine-protein phosphatase 2A 65 kDa regulatory subunit A alpha isoform-like [K03456]
tws (111251396): serine/threonine-protein phosphatase 2A 55 kDa regulatory subunit B alpha isoform-like [K04354]
111247278: serine/threonine-protein phosphatase 2A regulatory subunit B'' subunit beta-like [K11583]
111248479: serine/threonine-protein phosphatase 2A regulatory subunit B'' subunit gamma-like isoform X1 [K11583]
111244972: serine/threonine-protein phosphatase 2A 56 kDa regulatory subunit gamma isoform-like isoform X1 [K11584]
HBS1 (111249107): HBS1-like protein isoform X1 [K14416]
pelo (111255327): protein pelota-like [K06965]
